Malonyl-CoA biosynthesis in Hartmannibacter diazotrophicus

Class: Lipid metabolism. Proteins placed by automatic annotation (unreviewed entries).

Sub-pathway: malonyl-CoA from acetyl-CoA
Step 1 of 1: biotin carboxylase (EC 6.3.4.14). Genes: accC (HDIA_1879, A0A2C9D5F2)
  N(6)-biotinyl-L-lysyl-[protein] + hydrogencarbonate + ATP = N(6)-carboxybiotinyl-L-lysyl-[protein] + ADP + phosphate + H(+) [RHEA:13501]
Step 1 of 1: acetyl-CoA carboxytransferase (EC 2.1.3.15). Genes: accA (HDIA_4315, A0A2C9DC71), accD (HDIA_4586, A0A2C9DCV6)
  N(6)-carboxybiotinyl-L-lysyl-[protein] + acetyl-CoA = N(6)-biotinyl-L-lysyl-[protein] + malonyl-CoA [RHEA:54728]
